# Plcg1
Organism: Mus musculus (translated from human by orthology)
Identifier: Q62077
Protein name: 1-phosphatidylinositol 4,5-bisphosphate phosphodiesterase gamma-1

Regulation collected from pathway and interaction resources:
Vav1 (Proto-oncogene vav) activates Plcg1 [ACSN, Adhesome, HPRD, Lit-BM-17, NCI-PID, Reactome, SPIKE, TCRcuration, Wang; PMID 10592173, 11094073, 16467851, 17050525, 17054426, 9891995, 15010370, 9550384, 16713569, 10077632, 10395673, 10646608, 10679059, 10714681, 10849438, 10898494, 11007481, 11080163, 11278486, 11340169, 11526404, 11698448, 11709089, 11754814, 11804587, 11994416, 12094222, 12165654, 12186560, 12573241, 12616499, 12626562, 12670394, 12740575, 12885870, 12917349, 12941616, 14764585, 15169881, 16887996, 17540168, 19909365, 20189481, 22513334, 22786724, 22952938, 23109003, 24243840, 25355530, 25539813, 26192618, 26552706, 29145629, 7518558, 8189062, 8226994, 8629002, 8630736, 8673706, 8986718, 9099726, 9438848]
Egfr (Epidermal growth factor receptor) activates Plcg1 [BEL-Large-Corpus, BioGRID, CA1, Cui2007, DOMINO, HINT, HPRD, HPRD-phos, IntAct, KEGG, KEGG-MEDICUS, Li2012, Lit-BM-17, NetPath, NetworKIN, PhosphoPoint, PhosphoSite, REACH, SIGNOR, SPIKE, SignaLink3, Wang, iPTMnet, phosphoELM; PMID 9207933, 2472219, 16273093, 14568990, 22973453, 7693694, 9020117, 12601080, 15144186, 16497976, 1689310, 17016520, 17389395, 19901323, 20068231, 7682059, 8657103, 8885868, 7993895, 15592455, 16038803, 16126727, 16153436, 17081983, 1708307, 17570479, 7991458, 8578591, 11983899, 12061819, 12803489, 24797263, 9756944, 7805859, 15212693, 15864276, 15951569, 17561374, 9176240, 12648464, 16713569, 23331499]
Itk activates Plcg1 [Cui2007, HINT, HPRD, KEGG, PhosphoPoint, PhosphoSite, REACH, RLIMS-P, SIGNOR, SPIKE, Sparser, TCRcuration, Wang, dbPTM, iPTMnet, phosphoELM; PMID 10586033, 12163161, 12029091, 12730118, 12952950, 14568990, 15623534, 15975899, 16126727, 17372230, 21760611, 22847294, 27221712, 30131370, 31196981, 17148460, 19412549, 19427038, 20237289, 22649724, 23933134, 24412752, 25916191, 28644030, 30873169, 34143834, 20519342, 15184383, 11709089, 12941616, 23109003, 23331499, 11564877, 15215251, 15951569, 17389395, 19534553, 19690332, 8657103]
Zap70 (Tyrosine-protein kinase ZAP-70) acts on Plcg1 [ACSN, HPRD, Li2012, NetPath, PhosphoPoint, SPIKE, TCRcuration, Wang, iPTMnet; PMID 7629168, 10562324, 10925299, 11353765, 11438547, 11709089, 11875494, 12415267, 12731048, 12811837, 12941616, 15735648, 16713974, 17371980, 20435894, 20814939, 21059766, 23109003, 23414611, 23508573, 23620508, 23886063, 24378531, 26192618, 7600293, 8478617, 8642247, 9625766, 9738502]
Fgfr1 (Fibroblast growth factor receptor 1) activates Plcg1 [ACSN, BEL-Large-Corpus, DIP, DOMINO, HINT, HPRD, IntAct, KEGG, Li2012, Lit-BM-17, NCI-PID, PhosphoNetworks, PhosphoPoint, PhosphoSite, SPIKE, Wang, phosphoELM; PMID 17496910, 23063561, 10459043, 15117958, 1656221, 19665973, 20932831, 8321198, 9660748, 12601080, 1689310, 25241761, 15144186, 15592455, 16038803, 16126727, 16153436, 17081983, 1708307, 7682059, 7991458, 8657103, 8885868, 15212693, 8050374, 9052794]
Pdgfrb (Platelet-derived growth factor receptor beta) activates Plcg1 [BEL-Large-Corpus, BioGRID, CA1, Cui2007, DIP, HINT, HPRD, IntAct, KEGG-MEDICUS, Li2012, Lit-BM-17, PhosphoPoint, PhosphoSite, SIGNOR, SPIKE, SignaLink3, Wang; PMID 8443409, 2472219, 23063561, 7486683, 11896612, 1396585, 15641795, 7678051, 23397142, 12601080, 15144186, 15592455, 16038803, 16126727, 16153436, 1689310, 17081983, 1708307, 7682059, 8657103, 8885868, 15212693, 7535778, 16713569, 23331499]
Syk (Tyrosine-protein kinase SYK) activates Plcg1 [Adhesome, CA1, Cui2007, DIP, HINT, HPRD, HPRD-phos, InnateDB, KEGG, Li2012, PhosphoNetworks, PhosphoPoint, PhosphoSite, RLIMS-P, SIGNOR, SPIKE, Wang, dbPTM, iPTMnet, phosphoELM; PMID 10592173, 7744830, 7831290, 8627166, 8657103, 15144186, 16497976, 1689310, 17016520, 17389395, 20068231, 7682059, 8885868, 12601080, 15592455, 16038803, 16126727, 16153436, 1708307, 9697839, 17081983, 19534553, 19690332]
Src (Proto-oncogene tyrosine-protein kinase Src) activates Plcg1 [Adhesome, CA1, Cui2007, HPRD, HPRD-phos, NetPath, NetworKIN, PhosphoPoint, PhosphoSite, REACH, Reactome, SIGNOR, SPIKE, Sparser, Wang, iPTMnet, phosphoELM; PMID 7510703, 7682059, 8388373, 16497976, 1689310, 17016520, 17389395, 20068231, 8657103, 8885868, 12601080, 16038803, 16126727, 16153436, 1708307, 17570479, 18594017, 17531443, 34143834, 16713569]
Hck (Tyrosine-protein kinase HCK) activates Plcg1 [CA1, Cui2007, HPRD, HPRD-phos, PhosphoPoint, PhosphoSite, SIGNOR, Wang, iPTMnet, phosphoELM; PMID 7682059, 15144186, 16497976, 1689310, 17016520, 17389395, 18707149, 20068231, 8657103, 8885868, 10586033, 12601080, 15592455, 16038803, 16126727, 16153436, 17081983, 1708307]
Lyn (Tyrosine-protein kinase Lyn) activates Plcg1 [Adhesome, CA1, Cui2007, HPRD, HPRD-phos, PhosphoPoint, PhosphoSite, REACH, RLIMS-P, SIGNOR, Wang, iPTMnet, phosphoELM; PMID 10586033, 1689310, 7682059, 8395016, 8657103, 8885868, 15144186, 16497976, 17016520, 17389395, 20068231, 12601080, 15592455, 16038803, 16126727, 16153436, 1708307]
Ntrk2 (BDNF/NT-3 growth factors receptor) activates Plcg1 [HINT, HPRD, KEGG, Lit-BM-17, PhosphoPoint, PhosphoSite, SIGNOR, Wang; PMID 10092678, 12074588, 12419535, 12601080, 15144186, 15592455, 16038803, 16126727, 16153436, 1689310, 17081983, 1708307, 7682059, 8657103, 8885868, 20445044]
Pdgfra (Platelet-derived growth factor receptor alpha) activates Plcg1 [Cui2007, HINT, HPRD, KEGG, KEGG-MEDICUS, Lit-BM-17, NCI-PID, PhosphoPoint, PhosphoSite, SIGNOR, SignaLink3, Wang; PMID 7535778, 7682895, 12601080, 15144186, 15592455, 16038803, 16126727, 16153436, 1689310, 17081983, 1708307, 7682059, 8657103, 8885868, 25241761, 23331499]
Fgfr2 activates Plcg1 [Cui2007, DIP, HINT, HPRD, IntAct, PhosphoPoint, PhosphoSite, Wang; PMID 24440983, 15629145, 7999363, 12601080, 15144186, 15592455, 16038803, 16126727, 16153436, 1689310, 17081983, 1708307, 7682059, 8657103, 8885868]
Lat (Linker for activation of T-cells family member 1) activates Plcg1 [BioGRID, Cui2007, HINT, HPRD, IntAct, KEGG, LMPID, Li2012, Lit-BM-17, NetPath, SIGNOR, SPIKE, TCRcuration, Wang; PMID 9729044, 10811803, 11368773, 15696170, 16467851, 16938345, 24642916, 27221712, 9489702, 16713569, 11709089, 12941616, 15219999, 15286727, 23109003]
Ret (Proto-oncogene tyrosine-protein kinase receptor Ret) acts on Plcg1 [BioGRID, HPRD, HPRD-phos, Li2012, Lit-BM-17, PhosphoPoint, PhosphoSite, Wang, iPTMnet, phosphoELM; PMID 8628282, 16497976, 1689310, 17016520, 17389395, 20068231, 7682059, 8657103, 8885868, 16153436, 12601080, 16038803, 16126727, 1708307, 25241761]
Fgfr3 activates Plcg1 [ACSN, KEGG, PhosphoPoint, PhosphoSite, REACH, Wang; PMID 17496910, 12601080, 15144186, 15592455, 16038803, 16126727, 16153436, 1689310, 17081983, 1708307, 7682059, 8657103, 8885868, 29030113]
Fgfr4 activates Plcg1 [ACSN, HPRD, PhosphoPoint, PhosphoSite, Wang; PMID 17496910, 7518429, 12601080, 15144186, 15592455, 16038803, 16126727, 16153436, 1689310, 17081983, 1708307, 7682059, 8657103, 8885868]
Cbl (E3 ubiquitin-protein ligase CBL) inhibits Plcg1 [Adhesome, BioGRID, Cui2007, HINT, HPRD, Lit-BM-17, NetPath, SPIKE, TCRcuration, Wang; PMID 12061819, 12941616, 17372230, 7517397, 9712732, 16467851, 9234717, 12803489, 16503409, 25241761, 16713569, 11709089, 23109003]
Ntrk1 (High affinity nerve growth factor receptor) activates Plcg1 [BioGRID, CA1, Cui2007, HINT, HPRD, IntAct, KEGG, Li2012, Lit-BM-17, PhosphoPoint, SIGNOR, SignaLink3, Wang; PMID 1400471, 1715690, 8552402, 10092678, 10708759, 8384556, 9856458, 25921289, 18988627, 21071413, 23331499]
Lcp2 (Lymphocyte cytosolic protein 2) activates Plcg1 [HINT, HPRD, KEGG, Lit-BM-17, NetPath, SPIKE, TCRcuration, Wang; PMID 11390650, 15929943, 16467851, 21725281, 7706237, 9341187, 11709089, 12941616, 23109003, 23331499]
Kit (Mast/stem cell growth factor receptor Kit) acts on Plcg1 [CancerCellMap, HINT, HPRD, IntAct, Lit-BM-17, NetPath, PhosphoPoint, SPIKE, Wang; PMID 11071635, 7536744, 7537096, 24728074, 25241761, 17554063, 7520444, 16129412, 16713569]
Grb2 (Growth factor receptor-bound protein 2) activates Plcg1 [Adhesome, Cui2007, HINT, HPRD, Li2012, NetPath, SPIKE, Wang; PMID 10940929, 15953601, 7629168, 9020117, 9281317, 16038803, 21706016, 16713569]
Tyro3 (Tyrosine-protein kinase receptor TYRO3) acts on Plcg1 [PhosphoPoint, PhosphoSite; PMID 12601080, 15144186, 15592455, 16038803, 1689310, 1708307, 7682059, 8657103]
A0A0R4J0A4 activates Plcg1 [HPRD, Li2012, Lit-BM-17, PhosphoPoint, SIGNOR, SignaLink3, Wang; PMID 11312102, 9299537, 9398617, 9600074, 23397142, 18988627, 23331499]
Abl1 (Tyrosine-protein kinase ABL1) inhibits Plcg1 [Adhesome, DOMINO, HINT, HPRD, InnateDB, Lit-BM-17, NCI-PID, PhosphoPoint, PhosphoSite, SIGNOR, SPIKE, Wang, iPTMnet; PMID 10708759, 1383690, 17474147, 12652307, 16525023, 8657103, 20841568]
Alk (ALK tyrosine kinase receptor) activates Plcg1 [HPRD, KEGG, PhosphoPoint, SIGNOR, SPIKE, SignaLink3; PMID 9174053, 14968112, 17145710, 11888936, 23331499]
Egf (Pro-epidermal growth factor) activates Plcg1 [BEL-Large-Corpus, REACH, Sparser, Wang; PMID 12123716, 16038803, 16525023, 17081983, 23613900]
Erbb2 (Receptor tyrosine-protein kinase erbB-2) activates Plcg1 [BioGRID, Cui2007, DOMINO, HINT, HPRD, KEGG, Lit-BM-17, PhosphoPoint, SIGNOR, SPIKE, SignaLink3, Wang; PMID 1676673, 1683701, 16273093, 22973453, 23331499]
Gab1 activates Plcg1 [Adhesome, HINT, HPRD, Lit-BM-17, NetPath, SPIKE, SignaLink3, Wang; PMID 10871282, 11507676, 8596638, 24728074, 23331499]
Kdr (Vascular endothelial growth factor receptor 2) activates Plcg1 [BEL-Large-Corpus, Cui2007, HINT, HPRD, KEGG, MPPI, PhosphoPoint, SIGNOR, Wang; PMID 10672011, 12598525, 9398617, 15212693, 16835467]
Ntrk3 (NT-3 growth factor receptor) activates Plcg1 [HPRD, KEGG, PhosphoPoint, SIGNOR, SignaLink3, Wang; PMID 7657612, 10235685, 10092678, 23331499, 8344249]
Btk (Tyrosine-protein kinase BTK) activates Plcg1 [Cui2007, HPRD, KEGG, NCI-PID, PhosphoPoint, SIGNOR, SPIKE, Wang; PMID 15184383, 15010370, 9550384, 31431692]
Fyn (Tyrosine-protein kinase Fyn) activates Plcg1 [Adhesome, CA1, Cui2007, HPRD, PhosphoPoint, SPIKE, Wang; PMID 10586033, 7682059, 8395016, 16713569]
Prkca activates (majority of sources) or inhibits Plcg1 [Adhesome, HPRD, KEGG, PhosphoSite, SIGNOR, Wang, iPTMnet, phosphoELM; PMID 10592173, 1370476, 2820980, 8885868]
Prkd1 (Serine/threonine-protein kinase D1) activates (majority of sources) or inhibits Plcg1 [HPRD, HPRD-phos, NetPath, PhosphoPoint, PhosphoSite, SIGNOR, SPIKE, Wang, iPTMnet, phosphoELM; PMID 19651622, 20068231, 8885868, 1370476]
Ptk2 (Focal adhesion kinase 1) activates Plcg1 [Adhesome, BioGRID, Cui2007, HPRD, Li2012, Lit-BM-17, PhosphoPoint, Sparser, Wang; PMID 10430888, 8660853, 23397142, 26278977]
Eef1a1 (Elongation factor 1-alpha 1) activates Plcg1 [HPRD, Lit-BM-17, SPIKE, SignaLink3; PMID 11886851, 16713569, 23331499]
Git1 (ARF GTPase-activating protein GIT1) activates Plcg1 [Adhesome, HPRD, NetPath, SIGNOR, SPIKE, SignaLink3, Wang; PMID 14523024, 16598076, 23331499]
Grap (GRB2-related adapter protein) activates Plcg1 [HPRD, NetPath, SignaLink3; PMID 8995379, 23331499, 9281317]
Insr (Insulin receptor) acts on Plcg1 [Adhesome, HINT, HPRD, IntAct, Lit-BM-17, PhosphoPoint; PMID 11796522, 14568990, 9593725]
Lat2 (Linker for activation of T-cells family member 2) activates Plcg1 [HPRD, SPIKE, Wang; PMID 12514734, 14722116, 16713569]
Lck (Proto-oncogene tyrosine-protein kinase LCK) activates Plcg1 [CA1, Cui2007, HPRD, NetworKIN, PhosphoPoint, Wang; PMID 7682059, 1500851, 17570479]
Ptpn1 (Tyrosine-protein phosphatase non-receptor type 1) acts on Plcg1 [Adhesome, DEPOD; PMID 17128263, 18515860, 21123182]
Akt1 (RAC-alpha serine/threonine-protein kinase) acts on Plcg1 [Adhesome, DOMINO, HPRD, IntAct, PhosphoSite, iPTMnet, phosphoELM; PMID 16525023, 1370476]
Epor (Erythropoietin receptor) activates Plcg1 [Cui2007, HPRD, Wang; PMID 15329338, 15953601]
Erbb3 (Receptor tyrosine-protein kinase erbB-3) activates Plcg1 [DOMINO, HINT, PhosphoPoint, SPIKE, Wang; PMID 16273093, 22973453]
Ghr activates Plcg1 [DOMINO, HINT, InnateDB, Lit-BM-17, SPIKE, Wang; PMID 17474147, 9632636]
Jak2 (Tyrosine-protein kinase JAK2) activates Plcg1 [DOMINO, InnateDB, KEGG, Lit-BM-17, SPIKE, Wang; PMID 17474147, 14978237]
Ltk (Leukocyte tyrosine kinase receptor) activates Plcg1 [SignaLink3; PMID 23331499, 8084603]
Met activates Plcg1 [HPRD, KEGG, Li2012, PhosphoPoint, Wang; PMID 7513258, 8662733]
Prkaca (cAMP-dependent protein kinase catalytic subunit alpha) inhibits Plcg1 [Adhesome, CA1, Cui2007, HPRD, KEGG, PhosphoSite, SIGNOR, Wang, iPTMnet, phosphoELM; PMID 2479646, 1370476]
Prkn (E3 ubiquitin-protein ligase parkin) inhibits (majority of sources) or activates Plcg1 [BioGRID, KEGG, SIGNOR; PMID 18671761, 19663908]
Rasa1 inhibits Plcg1 [Adhesome, Wang; PMID 9020117, 9743338]
Rhoa (Transforming protein RhoA) activates Plcg1 [Adhesome, HPRD, SignaLink3, Wang; PMID 12071848, 23331499]
Tec activates Plcg1 [HPRD, PhosphoPoint, Sparser, Wang; PMID 10823839, 24317039]
Vav3 (Guanine nucleotide exchange factor VAV3) activates Plcg1 [Adhesome, HPRD, NetPath, SPIKE, Wang; PMID 10592173, 11094073]
Agtr1a (Type-1 angiotensin II receptor A) activates Plcg1 [HPRD, Wang; PMID 9516477]
Agtr1b (Type-1 angiotensin II receptor B) activates Plcg1 [HPRD, Wang; PMID 9516477]
Axl (Tyrosine-protein kinase receptor UFO) activates Plcg1 [HPRD, InnateDB, KEGG, Li2012, Lit-BM-17, MPPI, PhosphoPoint; PMID 9178760]
Bcr (Breakpoint cluster region protein) activates Plcg1 [HPRD, PhosphoPoint, Wang; PMID 1383690]
Blnk (B-cell linker protein) activates Plcg1 [Cui2007, HPRD, Li2012, NetPath, SPIKE, Wang; PMID 9697839]
Dag1 (Dystroglycan 1) activates Plcg1 [Adhesome, Cui2007, Wang; PMID 10579907]
Ddr1 (Epithelial discoidin domain-containing receptor 1) acts on Plcg1 [HPRD, PhosphoPoint; PMID 10783152]
Epha2 (Ephrin type-A receptor 2) activates Plcg1 [Cui2007, SIGNOR, Wang; PMID 32753469]
Epo (Erythropoietin) activates Plcg1 [SPIKE, Wang; PMID 17474147]
Fgf2 (Fibroblast growth factor 2) activates Plcg1 [REACH, Sparser, Wang; PMID 23322705]
Gnb3 (Guanine nucleotide-binding protein G(I)/G(S)/G(T) subunit beta-3) activates Plcg1 [SIGNOR; PMID 23074268]
Gng2 (Guanine nucleotide-binding protein G(I)/G(S)/G(O) subunit gamma-2) activates Plcg1 [SIGNOR, Wang; PMID 23074268]
Gng3 (Guanine nucleotide-binding protein G(I)/G(S)/G(O) subunit gamma-3) activates Plcg1 [SIGNOR; PMID 23074268]
Gngt1 (Guanine nucleotide-binding protein G(T) subunit gamma-T1) activates Plcg1 [Cui2007, SIGNOR, Wang; PMID 23074268]
Grin2a (Glutamate receptor ionotropic, NMDA 2A) activates Plcg1 [CA1, Cui2007, HPRD, Wang; PMID 9231720]
Kat2a (Histone acetyltransferase KAT2A) inhibits Plcg1 [SIGNOR; PMID 24870244]
Pak1 acts on Plcg1 [Adhesome, HPRD, PhosphoPoint, Wang; PMID 12085993]
Pkn2 (Serine/threonine-protein kinase N2) acts on Plcg1 [HPRD, PhosphoPoint; PMID 8910519]
Ptprf (Receptor-type tyrosine-protein phosphatase F) inhibits Plcg1 [SIGNOR; PMID 11121408]
Ptprj inhibits Plcg1 [DEPOD, HPRD, SIGNOR, SPIKE, Wang; PMID 11259588]
Sirt1 (NAD-dependent protein deacetylase sirtuin-1) activates Plcg1 [SIGNOR; PMID 24870244]
Stoml2 (Stomatin-like protein 2, mitochondrial) activates Plcg1 [SIGNOR; PMID 18641330]
Trpm7 (Transient receptor potential cation channel subfamily M member 7) acts on Plcg1 [Adhesome, HPRD, PhosphoPoint; PMID 11941371]
Vav2 (Guanine nucleotide exchange factor VAV2) activates Plcg1 [Adhesome; PMID 10592173]
Signalling regulators without a cited paper, each activates Plcg1: Acvrl1, Ighv12-3, Ighv3-1, Ighv3-3, Ighv3-4, Ighv3-5, Ighv3-6, Ighv3-8, Slc7a5 [KEGG]; Agt, Agtr2, Bdnf, Ccl4, Ccr5, Cd79a, Cd79b, Chrm1, Chrna1, Cxcl12, Cxcr4, Edn1, Ednra, Ednrb, Efna3, Efna5, Erbb4, Fcer1a, Fcer1g, Fgf1, Fgf10, Fgf11, Fgf12, Fgf13, Fgf14, Fgf15, Fgf16, Fgf17, Fgf18, Fgf20, Fgf21, Fgf22, Fgf23, Fgf3, Fgf4, Fgf5, Fgf6, Fgf7, Fgf8, Fgf9, Flt4, Frs2, Gh1, Gna11, Gna14, Gna15, Gnai1, Gnai2, Gnai3, Gnao1, Gnaz, Gnb1, Hgf, Il4, Lpar3, Mpl, Ms4a2, Ngf, Ntf3, Ntf4, P2ry2, Pdgfa, Pdgfc, Pgf, Pik3cb, Pik3cd, Pik3cg, Pik3r1, Pik3r2, Pik3r3, Pik3r5, Prkcd, Prkce, S1pr1, S1pr4, Sdc2, Thpo, Yes1 [Wang]; Epha4 [Wang, iPTMnet]; Gnaq [Cui2007, KEGG-MEDICUS, Wang]; Hcst [Cui2007, KEGG, Wang]; Icam1, Igf1r, Prkcq [KEGG, Wang]; Ngfr, Pik3ca [Cui2007, Wang]
Signalling regulators without a cited paper, each acts on Plcg1: Prkx [HPRD, PhosphoSite, phosphoELM]
Ar (Androgen receptor) regulates transcription of Plcg1 [HTRIdb; PMID 20610535]
Foxp3 (Forkhead box protein P3) regulates transcription of Plcg1 [HTRIdb; PMID 20554955]
Gata1 (Erythroid transcription factor) induces transcription of Plcg1 [ExTRI, NTNU.Curated; PMID 22390417]
Gata2 (Endothelial transcription factor GATA-2) induces transcription of Plcg1 [ExTRI, NTNU.Curated, PAZAR, DoRothEA confidence D; PMID 22390417]
Tal1 (T-cell acute lymphocytic leukemia protein 1 homolog) induces transcription of Plcg1 [ARACNe-GTEx, HTRI, HTRIdb, DoRothEA confidence D; PMID 20028976]
Transcription factors without a cited paper, each regulates transcription of Plcg1: E2f4 [PAZAR, RegNetwork, TRED, DoRothEA confidence A]
Phosphorylation at Tyr472 by Egfr [BEL-Large-Corpus, HPRD, KEA, Li2012, PhosphoSite, SIGNOR, phosphoELM; PMID 12601080, 1689310, 19901323, 1708307, 7991458, 15212693, 15864276]; Fgfr1 [BEL-Large-Corpus, KEA, Li2012; PMID 12601080, 1689310, 7991458, 15212693]
Phosphorylation at Tyr771 by Egfr [BEL-Large-Corpus, HPRD, KEA, Li2012, PhosphoSite, REACH, SIGNOR, phosphoELM; PMID 15144186, 16497976, 1689310, 17016520, 17389395, 20068231, 7682059, 8657103, 12601080, 15592455, 16038803, 1708307, 17570479, 15212693, 15864276, 17561374]; Syk [HPRD, KEA, Li2012, PhosphoNetworks, PhosphoSite, RLIMS-P, SIGNOR, dbPTM, phosphoELM; PMID 15144186, 16497976, 1689310, 17016520, 17389395, 20068231, 7682059, 8657103, 12601080, 15592455, 16038803, 1708307, 17081983, 19534553, 19690332]; Hck [HPRD, KEA, PhosphoSite, SIGNOR, phosphoELM; PMID 15144186, 16497976, 1689310, 17016520, 17389395, 20068231, 7682059, 8657103, 12601080, 15592455, 16038803, 1708307]; Lyn [HPRD, KEA, PhosphoSite, REACH, RLIMS-P, SIGNOR, phosphoELM; PMID 15144186, 16497976, 1689310, 17016520, 17389395, 20068231, 7682059, 8657103, 12601080, 15592455, 16038803, 1708307]; Fgfr1 [KEA, Li2012, NCI-PID; PMID 12601080, 15144186, 15592455, 16038803, 1689310, 1708307, 7682059, 8657103, 8050374, 9052794]; Pdgfrb [KEA, Li2012; PMID 12601080, 15144186, 15592455, 16038803, 1689310, 1708307, 7682059, 8657103]; Fgfr3 [KEA; PMID 12601080, 15144186, 15592455, 16038803, 1689310, 1708307, 7682059, 8657103]; Pdgfra [KEA; PMID 12601080, 15144186, 15592455, 16038803, 1689310, 1708307, 7682059, 8657103]; Fgfr2 [KEA; PMID 12601080, 15144186, 15592455, 16038803, 1689310, 1708307, 7682059, 8657103]; Fgfr4 [KEA; PMID 12601080, 15144186, 15592455, 16038803, 1689310, 1708307, 7682059, 8657103]; Ntrk2 [KEA; PMID 12601080, 15144186, 15592455, 16038803, 1689310, 1708307, 7682059, 8657103]; Tyro3 [KEA; PMID 12601080, 15144186, 15592455, 16038803, 1689310, 1708307, 7682059, 8657103]; Abl1 [NCI-PID, PhosphoSite, SIGNOR; PMID 12652307]; Fgfr2 [PhosphoSite]
Phosphorylation at Tyr783 by Itk [HPRD, PhosphoSite, REACH, RLIMS-P, Sparser, dbPTM, phosphoELM; PMID 17148460, 19412549, 19427038, 20237289, 22649724, 23933134, 24412752, 25916191, 28644030, 30873169, 34143834, 11564877, 15215251, 15951569, 17389395, 19534553, 19690332, 8657103]; Egfr [HPRD, KEA, PhosphoSite, REACH, SIGNOR, phosphoELM; PMID 16497976, 1689310, 17016520, 17389395, 20068231, 7682059, 8657103, 8885868, 12601080, 16038803, 16126727, 16153436, 1708307, 17561374, 9176240]; Src [HPRD, KEA, PhosphoSite, REACH, Reactome, SIGNOR, Sparser, phosphoELM; PMID 16497976, 1689310, 17016520, 17389395, 20068231, 7682059, 8657103, 8885868, 12601080, 16038803, 16126727, 16153436, 1708307, 17531443, 34143834]; Syk [HPRD, KEA, PhosphoSite, SIGNOR, phosphoELM; PMID 16497976, 1689310, 17016520, 17389395, 20068231, 7682059, 8657103, 8885868, 12601080, 16038803, 16126727, 16153436, 1708307]; Hck [HPRD, KEA, PhosphoSite, SIGNOR, phosphoELM; PMID 16497976, 1689310, 17016520, 17389395, 20068231, 7682059, 8657103, 8885868, 12601080, 16038803, 16126727, 16153436, 1708307]; Lyn [HPRD, KEA, PhosphoSite, SIGNOR, phosphoELM; PMID 16497976, 1689310, 17016520, 17389395, 20068231, 7682059, 8657103, 8885868, 12601080, 16038803, 16126727, 16153436, 1708307]; Ret [HPRD, KEA, PhosphoSite, phosphoELM; PMID 16497976, 1689310, 17016520, 17389395, 20068231, 7682059, 8657103, 8885868, 12601080, 16038803, 16126727, 16153436, 1708307]; Fgfr1 [KEA, NCI-PID, PhosphoNetworks; PMID 12601080, 16038803, 16126727, 16153436, 1689310, 1708307, 7682059, 8657103, 8885868, 8050374, 9052794]; Fgfr3 [KEA, REACH; PMID 12601080, 16038803, 16126727, 16153436, 1689310, 1708307, 7682059, 8657103, 8885868, 29030113]; Pdgfra [KEA, NCI-PID; PMID 12601080, 16038803, 16126727, 16153436, 1689310, 1708307, 7682059, 8657103, 8885868, 7535778]; Pdgfrb [KEA, PhosphoSite; PMID 12601080, 16038803, 16126727, 16153436, 1689310, 1708307, 7682059, 8657103, 8885868]; Fgfr2 [KEA; PMID 12601080, 16038803, 16126727, 16153436, 1689310, 1708307, 7682059, 8657103, 8885868]; Fgfr4 [KEA; PMID 12601080, 16038803, 16126727, 16153436, 1689310, 1708307, 7682059, 8657103, 8885868]; Ntrk2 [KEA; PMID 12601080, 16038803, 16126727, 16153436, 1689310, 1708307, 7682059, 8657103, 8885868]; Flt1 [PhosphoSite]; Itk [PhosphoSite]
Phosphorylation at Tyr1003 by Abl1 [NCI-PID, PhosphoSite, SIGNOR; PMID 12652307]
Phosphorylation at Ser1248 by Prkd1 [HPRD, KEA, SIGNOR; PMID 19651622, 20068231, 8885868, 1370476]; Prkca [KEA, PhosphoSite, SIGNOR, phosphoELM; PMID 1370476, 8885868]; Prkaca [PhosphoSite, SIGNOR; PMID 1370476]; Prkca [SIGNOR; PMID 1370476]; Akt1 [PhosphoSite]
Phosphorylation at Tyr1253 by Hck [HPRD, KEA, SIGNOR; PMID 15144186, 17016520, 17389395, 18707149, 20068231, 7682059, 8885868, 12601080, 1689310, 17081983, 1708307]; Fgfr1 [BEL-Large-Corpus, KEA, NCI-PID; PMID 12601080, 15144186, 1689310, 17081983, 1708307, 7682059, 8885868, 15212693, 8050374, 9052794]; Egfr [BEL-Large-Corpus, KEA, REACH, SIGNOR, phosphoELM; PMID 12601080, 15144186, 1689310, 17081983, 1708307, 7682059, 8885868, 15212693, 17561374]; Pdgfrb [BEL-Large-Corpus, KEA; PMID 12601080, 15144186, 1689310, 17081983, 1708307, 7682059, 8885868, 15212693]; Pdgfra [KEA, NCI-PID; PMID 12601080, 15144186, 1689310, 17081983, 1708307, 7682059, 8885868, 7535778]; Fgfr3 [KEA; PMID 12601080, 15144186, 1689310, 17081983, 1708307, 7682059, 8885868]; Fgfr2 [KEA; PMID 12601080, 15144186, 1689310, 17081983, 1708307, 7682059, 8885868]; Fgfr4 [KEA; PMID 12601080, 15144186, 1689310, 17081983, 1708307, 7682059, 8885868]; Ntrk2 [KEA; PMID 12601080, 15144186, 1689310, 17081983, 1708307, 7682059, 8885868]; Src [PhosphoSite, Reactome]
Binding partners, no direction known: Abl2 [DOMINO, InnateDB, IntAct, Lit-BM-17, SPIKE; PMID 17474147]; Actb [Adhesome, MPPI; PMID 9270879, 12226755]; Adnp [DOMINO, InnateDB, SPIKE; PMID 17474147]; Aff2 [DOMINO, InnateDB, SPIKE; PMID 17474147]; Aga [Cui2007, Wang]; Agap2 [Adhesome, HPRD; PMID 11823862]; Aire [DOMINO, InnateDB, SPIKE; PMID 17474147]; Arhgap32 [Adhesome, Wang; PMID 12454018]; Arhgef11 [DOMINO, InnateDB, SPIKE; PMID 17474147]; Asap1 [DOMINO, InnateDB, IntAct, Lit-BM-17, SPIKE; PMID 17474147]; Asap2 [Adhesome, DOMINO, InnateDB, IntAct, Lit-BM-17, SPIKE; PMID 17474147]; Bag3 [HINT, HPRD; PMID 10980614, 21233200]; Bicra [DOMINO, SPIKE; PMID 17474147]; Cast [DOMINO, InnateDB, SPIKE; PMID 17474147]; Cd22 [HPRD, InnateDB, NetPath, SPIKE, Wang; PMID 8627166, 17145710]; Chaf1a [DOMINO, InnateDB, SPIKE; PMID 17474147]; Ckap5 [DOMINO, InnateDB, SPIKE; PMID 17474147]; Csmd2 [DOMINO, InnateDB, SPIKE; PMID 17474147]; Dapp1 [HPRD, NetPath, SPIKE, Wang; PMID 10770799]; Dlgap1 [DOMINO, InnateDB, SPIKE; PMID 17474147]; Dlgap3 [DOMINO, InnateDB, SPIKE; PMID 17474147]; Dlx4 [DOMINO, InnateDB, SPIKE; PMID 17474147]; Dnm1 [HPRD, NetPath, SPIKE, Wang; PMID 15252117]; Dnm2 [Adhesome, Wang; PMID 11018064, 8013457]; Dok1 [CancerCellMap, HPRD, NetPath, SPIKE, Wang; PMID 11071635]; Dtnbp1 [DOMINO, InnateDB, SPIKE; PMID 17474147]; Dusp15 [DOMINO, InnateDB, Lit-BM-17, SPIKE; PMID 17474147]; Efs [DOMINO, InnateDB, SPIKE; PMID 17474147]; Epx [DOMINO, InnateDB, SPIKE; PMID 17474147]; Extl3 [DOMINO, InnateDB, SPIKE; PMID 17474147]
Binding partners, no direction known: F2rl2 [DOMINO, InnateDB, SPIKE; PMID 17474147]; Fanca [DOMINO, InnateDB, SPIKE; PMID 17474147]; Fcgr2b [DOMINO, InnateDB, Lit-BM-17, SPIKE; PMID 17474147]; Flna [Adhesome, DOMINO, InnateDB, SPIKE; PMID 17474147]; Flnb [DOMINO, InnateDB, SPIKE; PMID 17474147]; Flnc [DOMINO, InnateDB, SPIKE; PMID 17474147]; Id4 [DOMINO, InnateDB, SPIKE; PMID 17474147]; Il3ra [DOMINO, InnateDB, SPIKE; PMID 17474147]; Inpp5d [Adhesome, HPRD; PMID 15953601]; Isg20l2 [DOMINO, SPIKE; PMID 17474147]; Itpr1 [KEGG, Wang]; Khdrbs1 [CancerCellMap, Cui2007, HINT, HPRD, IntAct, SPIKE, Wang; PMID 14647465, 10467411, 7537265, 9045636, 7799925, 9743338, 31413325, 16713569]; Lig3 [DOMINO, InnateDB, SPIKE; PMID 17474147]; Map4k1 [DOMINO, InnateDB, IntAct, Lit-BM-17, SPIKE; PMID 17474147]; Mepe [DOMINO, InnateDB, SPIKE; PMID 17474147]; Nck1 [HPRD, Wang; PMID 9314836]; Nelfb [DOMINO, InnateDB, SPIKE; PMID 17474147]; Pakap [DOMINO, InnateDB; PMID 17474147]; Pdia2 [DOMINO, InnateDB, SPIKE; PMID 17474147]; Pecam1 [HPRD, Lit-BM-17; PMID 10350061]; Phactr2 [DOMINO, InnateDB, SPIKE; PMID 17474147]; Pitpna [HPRD, NetPath, SPIKE, Wang; PMID 7761838]; Plcg1 [HINT, NetPath; PMID 23063561, 10940929, 11071635, 15252117, 17554063, 18594017, 19264842, 7629168, 7761838]; Pld1 [Adhesome, DOMINO; PMID 19323535]; Pld2 [HPRD, NetPath, SPIKE, Wang; PMID 12646582]; Ptpn11 [Adhesome, HPRD; PMID 15563458, 9020117]; Rac2 [Adhesome, DOMINO, IntAct, NetPath; PMID 19264842]; Rack1 [Adhesome, HPRD, Wang; PMID 10490850, 8290562]; Rag1 [DOMINO, InnateDB, SPIKE; PMID 17474147]; Rasgrp1 [KEGG, Wang]
Binding partners, no direction known: Rgs7 [DOMINO, InnateDB, SPIKE; PMID 17474147]; Rhou [Adhesome, HPRD, SPIKE; PMID 15556869]; Rin3 [DOMINO, InnateDB, IntAct, Lit-BM-17, SPIKE; PMID 17474147]; Rpl13 [DOMINO, InnateDB, SPIKE; PMID 17474147]; Rras [DOMINO, InnateDB, SPIKE; PMID 17474147]; Ryr1 [DOMINO, InnateDB, SPIKE; PMID 17474147]; Sec24b [DOMINO, InnateDB, SPIKE; PMID 17474147]; Sele [HPRD, InnateDB; PMID 12960351]; Serpinc1 [DOMINO, InnateDB, SPIKE; PMID 17474147]; Sh2d2a [HPRD, KEGG, Wang; PMID 10692392]; Sh3bp2 [HINT, HPRD, KEGG, Lit-BM-17, NetPath, SPIKE, Wang; PMID 11390470, 15345594, 9846481]; Shank2 [DOMINO, InnateDB, IntAct, Lit-BM-17, SPIKE; PMID 17474147]; Shc1 [Adhesome, HPRD, NetPath, SPIKE, Wang; PMID 10623845, 10652211, 8155326, 8662733]; Slc23a1 [DOMINO, InnateDB, SPIKE; PMID 17474147]; Snx17 [DOMINO, InnateDB, Lit-BM-17, SPIKE; PMID 17474147]; Snx7 [DOMINO, InnateDB, SPIKE; PMID 17474147]; Sos2 [DOMINO, HINT, HPRD, InnateDB, IntAct, Lit-BM-17, NetPath, SPIKE, Wang; PMID 17474147, 10940929]; Spen [DOMINO, InnateDB, SPIKE; PMID 17474147]; Suv39h2 [DOMINO, InnateDB, SPIKE; PMID 17474147]; Syn1 [CA1, Cui2007, HPRD, Wang; PMID 10899172]; Tdrd1 [DOMINO, InnateDB, SPIKE; PMID 17474147]; Traip [DOMINO, InnateDB, SPIKE; PMID 17474147]; Trpc3 [HPRD, SPIKE; PMID 15744307, 15766521]; Vil1 [HINT, HPRD, IntAct; PMID 16921170, 17229814, 12937273]; Was [HINT, HPRD, SPIKE; PMID 8805332, 8824280, 8892607, 16713569]; Zp2 [DOMINO, InnateDB, SPIKE; PMID 17474147]